Organism: Talaromyces rugulosus. Proteins placed by automatic annotation (unreviewed entries).

Sub-pathway: acetoacetate and fumarate from L-phenylalanine
Step 6 of 6: fumarylacetoacetase (EC 3.7.1.2). Genes: TRUGW13939_01223 (A0A7H8QJL6), TRUGW13939_05731 (A0A7H8QXU3), TRUGW13939_08070 (A0A7H8R3K7), TRUGW13939_08976 (A0A7H8R618), TRUGW13939_08310 (A0A7H8R8S0), TRUGW13939_10128 (A0A7H8R967)
  4-fumarylacetoacetate + H2O = acetoacetate + fumarate + H(+) [RHEA:10244]

Not placed at a step:
Other members. Genes: TRUGW13939_00537 (A0A7H8QHJ9), TRUGW13939_00897 (A0A7H8QIL6), TRUGW13939_05729 (A0A7H8QWW8), TRUGW13939_05264 (A0A7H8QZI9), TRUGW13939_05728 (A0A7H8R143), TRUGW13939_10127 (A0A7H8R955), TRUGW13939_10892 (A0A7H8RDC5)

Pathway: L-phenylalanine degradation (amino-acid degradation) in Talaromyces rugulosus.
